Folate transport and metabolism - Sediminibacillus dalangtanensis
KEGG pathway sedd04981
Organism: Sediminibacillus dalangtanensis (Prokaryotes > Bacteria > Bacilli > Sediminibacillus)
Genes are placed on KEGG's reference pathway by orthology. The organism may not use every step.
Class: Organismal Systems > Digestive system

[Genes]
* ERJ70_03375: 5-formyltetrahydrofolate cyclo-ligase [K01934; EC 6.3.3.2]
* ERJ70_11285: 5-formyltetrahydrofolate cyclo-ligase [K01934; EC 6.3.3.2]
* ERJ70_10000: dihydrofolate reductase [K00287; EC 1.5.1.3]
* ERJ70_17195: aminotransferase class I/II-fold pyridoxal phosphate-dependent enzyme [K00600; EC 2.1.2.1]
* ERJ70_10005: thymidylate synthase [K00560; EC 2.1.1.45]
